Urate degradation in Amphiprion ocellaris

Class: Purine metabolism. Proteins placed by automatic annotation (unreviewed entries).

Sub-pathway: (S)-allantoin from urate
Step 1 of 3: factor independent urate hydroxylase (EC 1.7.3.3). Genes: ENSAOCG00000008028.2 (A0A3Q1C574)
  urate + O2 + H2O = 5-hydroxyisourate + H2O2 [RHEA:21368]
Step 3 of 3: 2-oxo-4-hydroxy-4-carboxy-5-ureidoimidazoline decarboxylase (EC 4.1.1.97). Genes: ENSAOCG00000017917.2 (A0A3Q1CRA1)
  5-hydroxy-2-oxo-4-ureido-2,5-dihydro-1H-imidazole-5-carboxylate + H(+) = (S)-allantoin + CO2 [RHEA:26301]
